# Amino acid metabolism > biosynthesis > glutamate family > glutamate-derived amino acids > ornithine

Organism: Amborella trichopoda
Source: MapMan bin assignment (PLAZA 5.0)

Amino acid metabolism > biosynthesis > glutamate family > glutamate-derived amino acids > ornithine > N-acetylglutamate synthase (1):
ATR0739G017

Amino acid metabolism > biosynthesis > glutamate family > glutamate-derived amino acids > ornithine > N-acetylglutamate kinase (1):
- ATR0782G017

Amino acid metabolism > biosynthesis > glutamate family > glutamate-derived amino acids > ornithine > N-acetylglutamate-5-phosphate reductase (1):
ATR0225G001

Amino acid metabolism > biosynthesis > glutamate family > glutamate-derived amino acids > ornithine > N2-acetylornithine aminotransferase (1):
- ATR0763G207

Amino acid metabolism > biosynthesis > glutamate family > glutamate-derived amino acids > ornithine > N2-acetylornithine:glutamate acetyltransferase (1):
ATR0559G147

Amino acid metabolism > biosynthesis > glutamate family > glutamate-derived amino acids > ornithine > N2-acetylornithine deacetylase (1):
- ATR0049G003

Identifier: 4.1.1.1.1
Parent bin: Amino acid metabolism > biosynthesis > glutamate family > glutamate-derived amino acids
Child terms with annotated genes: Amino acid metabolism > biosynthesis > glutamate family > glutamate-derived amino acids > ornithine > N-acetylglutamate synthase (1); Amino acid metabolism > biosynthesis > glutamate family > glutamate-derived amino acids > ornithine > N-acetylglutamate kinase (1); Amino acid metabolism > biosynthesis > glutamate family > glutamate-derived amino acids > ornithine > N-acetylglutamate-5-phosphate reductase (1); Amino acid metabolism > biosynthesis > glutamate family > glutamate-derived amino acids > ornithine > N2-acetylornithine aminotransferase (1); Amino acid metabolism > biosynthesis > glutamate family > glutamate-derived amino acids > ornithine > N2-acetylornithine:glutamate acetyltransferase (1); Amino acid metabolism > biosynthesis > glutamate family > glutamate-derived amino acids > ornithine > N2-acetylornithine deacetylase (1)
